Organism: Flavobacterium crassostreae. Proteins placed by automatic annotation (unreviewed entries).

Sub-pathway: protein N(6)-(lipoyl)lysine from octanoyl-[acyl-carrier-protein]
Step 1 of 2: lipoyl(octanoyl) transferase (EC 2.3.1.181). Genes: lipB (LPBF_06090, A0A1B9E3K4)
  octanoyl-[ACP] + L-lysyl-[protein] = N(6)-octanoyl-L-lysyl-[protein] + holo-[ACP] + H(+) [RHEA:17665]
Step 2 of 2: lipoyl synthase (EC 2.8.1.8). Genes: lipA (LPBF_05750, A0A1B9E4D4)
  [[Fe-S] cluster scaffold protein carrying a second [4Fe-4S](2+) cluster] + N(6)-octanoyl-L-lysyl-[protein] + 2 oxidized [2Fe-2S]-[ferredoxin] + 2 S-adenosyl-L-methionine + 4 H(+) = [[Fe-S] cluster scaffold protein] + N(6)-[(R)-dihydrolipoyl]-L-lysyl-[protein] + 4 Fe(3+) + 2 hydrogen sulfide + 2 5'-deoxyadenosine + 2 L-methionine + 2 reduced [2Fe-2S]-[ferredoxin] [RHEA:16585]

Pathway: protein lipoylation via endogenous pathway (protein modification) in Flavobacterium crassostreae.
